Vesicle trafficking > Golgi-ER retrograde trafficking > Coat protein I (COPI) coatomer machinery
Ananas comosus, MapMan bin assignment (PLAZA 5.0)

Identifier: 22.2.1
Parent bin: Vesicle trafficking > Golgi-ER retrograde trafficking
Child terms with annotated genes: Vesicle trafficking > Golgi-ER retrograde trafficking > Coat protein I (COPI) coatomer machinery > coat protein complex (14)

Vesicle trafficking > Golgi-ER retrograde trafficking > Coat protein I (COPI) coatomer machinery > coat protein complex (14):
LOC109707736, Aco015475, Aco000445, Aco018395, Aco009811, LOC109714204, LOC109715796, LOC109720709, Aco007754, Aco007037, Aco010348, Aco015913, Aco010972, Aco015917
